Malonyl-CoA biosynthesis in Stenotrophomonas beteli

Class: Lipid metabolism. Proteins placed by automatic annotation (unreviewed entries).

Sub-pathway: malonyl-CoA from acetyl-CoA
Step 1 of 1: biotin carboxylase (EC 6.3.4.14). Genes: ARC23_12740 (A0A0R0B948)
  N(6)-biotinyl-L-lysyl-[protein] + hydrogencarbonate + ATP = N(6)-carboxybiotinyl-L-lysyl-[protein] + ADP + phosphate + H(+) [RHEA:13501]
Step 1 of 1: acetyl-CoA carboxytransferase (EC 2.1.3.15). Genes: accA (ARC23_16030, A0A0R0B656), accD (ARC23_04050, A0A0R0B780)
  N(6)-carboxybiotinyl-L-lysyl-[protein] + acetyl-CoA = N(6)-biotinyl-L-lysyl-[protein] + malonyl-CoA [RHEA:54728]
